CTP biosynthesis via salvage pathway in Biostraticola tofi

Class: Pyrimidine metabolism. Proteins placed by automatic annotation (unreviewed entries).

Sub-pathway: CTP from cytidine
Step 1 of 3: uridine/cytidine kinase (EC 2.7.1.48). Genes: udk (EDC52_101568, A0A4R3Z835)
  cytidine + ATP = CMP + ADP + H(+) [RHEA:24674]
  uridine + ATP = UMP + ADP + H(+) [RHEA:16825]
